Biosynthesis of various plant secondary metabolites - Malassezia japonica
KEGG pathway mjp00999
Organism: Malassezia japonica (Eukaryotes > Fungi > Basidiomycetes > Malasseziomycetes)
Projected from a reference pathway through KEGG orthologs, so not all of it need apply to this organism.
Only part of this genome's gene assignments is listed here.
Class: Metabolism > Biosynthesis of other secondary metabolites

## Reactions
  L-Methionine => S-Adenosyl-L-methionine. Orthophosphate + Diphosphate + S-Adenosyl-L-methionine <=> ATP + L-Methionine + H2O (R00177, EC 2.5.1.6). Catalysed by S-adenosylmethionine synthetase: SAM2 (85226574).
